# Cell wall organisation > hemicellulose > heteromannan > biosynthesis > mannan synthase activities > mannan synthase (CSLA)

Organism: Vanilla planifolia
Source: MapMan bin assignment (PLAZA 5.0)

Genes assigned to this bin (6):
HPP92_027583, HPP92_006012, HPP92_016834, HPP92_016790, HPP92_006429, HPP92_027578

Identifier: 21.2.3.1.1.1
Parent bin: Cell wall organisation > hemicellulose > heteromannan > biosynthesis > mannan synthase activities
